Malonyl-CoA biosynthesis in Candidatus Rickettsiella isopodorum

Class: Lipid metabolism. Proteins placed by automatic annotation (unreviewed entries).

Sub-pathway: malonyl-CoA from acetyl-CoA
Step 1 of 1: biotin carboxylase (EC 6.3.4.14). Genes: A1D18_00645 (A0A1J8PLS7)
  N(6)-biotinyl-L-lysyl-[protein] + hydrogencarbonate + ATP = N(6)-carboxybiotinyl-L-lysyl-[protein] + ADP + phosphate + H(+) [RHEA:13501]
Step 1 of 1: acetyl-CoA carboxytransferase (EC 2.1.3.15). Genes: accD (A1D18_02410, A0A1J8NII9), accA (A1D18_01105, A0A1J8NLH7)
  N(6)-carboxybiotinyl-L-lysyl-[protein] + acetyl-CoA = N(6)-biotinyl-L-lysyl-[protein] + malonyl-CoA [RHEA:54728]
